Phytoene biosynthesis in Bifidobacterium aquikefiri

Class: Carotenoid biosynthesis. Proteins placed by automatic annotation (unreviewed entries).

Other members. Genes: BAQU_1279 (A0A261G876)
